# Protein biosynthesis > ribosome biogenesis > large ribosomal subunit (LSU) > LSU proteome > component RPL22

Organism: Calamus simplicifolius
Source: MapMan bin assignment (PLAZA 5.0)

Genes assigned to this bin (5):
CALSI_Maker00049800, CALSI_Maker00049769, CALSI_Maker00049758, CALSI_Maker00040980, CALSI_Maker00048745

Identifier: 17.1.2.1.22
Parent bin: Protein biosynthesis > ribosome biogenesis > large ribosomal subunit (LSU) > LSU proteome
